Path2Models BMID000000141434: Glutathione metabolism
Organism: Sordaria macrospora (strain ATCC MYA-333 / DSM 997 / K(L3346) / K-hell)
22 reactions and 24 genes.
The model assigns no subsystems; reactions are grouped by the KEGG pathway of their KEGG reaction, so a group may be only a fragment of its pathway. Arrows are two-way because the pipeline did not curate directions.

- H(+) + 6-O-phosphono-D-glucono-1,5-lactone + NADPH <=> NADP(+) + beta-D-glucose 6-phosphate(2-) in the intracellular. D-glucose-6-phosphate:NADP+ 1-oxidoreductase (EC 1.1.1.49), encoded by SMAC_04606. KEGG R00835, R02736.
- CO(2) + D-ribulose 5-phosphate(2-) + NADPH <=> 6-phosphonatooxy-D-gluconate + NADP(+) in the intracellular. 6-phospho-D-gluconate:NADP+ 2-oxidoreductase (decarboxylating) (EC 1.1.1.-, 1.1.1.44), encoded by SMAC_01516 or SMAC_02832. KEGG R01528.
- CO(2) + 2-oxoglutarate + NADPH <=> NADP(+) + isocitrate(3-) in the intracellular. Isocitrate:NADP+ oxidoreductase (decarboxylating) (EC 1.1.1.42), encoded by SMAC_06282 or SMAC_00855 or SMAC_01458. KEGG R00267.
- H(+) + glutathione disulfide(2-) + NADPH <=> NADP(+) + 2 glutathione in the intracellular. glutathione:NADP+ oxidoreductase (EC 1.6.4.2, 1.8.1.7), encoded by SMAC_04094. KEGG R00115.
- hydrogen peroxide + 2 glutathione <=> glutathione disulfide(2-) + 2 H2O in the intracellular. glutathione:hydrogen-peroxide oxidoreductase (EC 1.11.1.9), encoded by SMAC_06594. KEGG R00274.
- H(+) + glutathione + ADP + phosphate <=> glycine + ATP + L-gamma-glutamyl-L-cysteinate(1-) in the intracellular. gamma-L-glutamyl-L-cysteine:glycine ligase (ADP-forming) (EC 6.3.2.3), encoded by SMAC_05364. KEGG R00497.
- H(+) + L-gamma-glutamyl-L-cysteinate(1-) + ADP + phosphate <=> ATP + L-cysteine zwitterion + L-glutamate in the intracellular. L-glutamate:L-cysteine gamma-ligase (ADP-forming) (EC 6.3.2.2), encoded by SMAC_03225 or SMAC_06511. KEGG R00894.
- H2O + L-cysteinylglycine <=> glycine + L-cysteine zwitterion in the intracellular. L-cysteinylglycine dipeptidase (EC 3.4.11.1, 3.4.11.2, 3.4.11.23, 3.4.13.-, 3.4.13.18, 3.4.13.3), encoded by SMAC_06937. KEGG R00899.
- H2O + R-S-Cysteinylglycine <=> S-alkyl-L-cysteine + glycine in the intracellular. R04951 (EC 3.4.11.1, 3.4.11.2, 3.4.11.23, 3.4.13.-), encoded by SMAC_06937. KEGG R04951.
- H2O + R-S-Glutathione <=> H(+) + R-S-Cysteinylglycine + L-glutamate in the intracellular. (5-Glutamyl)-peptide:amino-acid 5-glutamyltransferase (EC 2.3.2.2), encoded by SMAC_02443 or SMAC_04456. KEGG R03916.
- H2O + glutathione <=> L-cysteinylglycine + L-glutamate in the intracellular. glutathione gamma-glutamylaminopeptidase (EC 2.3.2.2, 3.4.11.4, 3.4.19.13), encoded by SMAC_02443 or SMAC_04456. KEGG R00494.
- H(+) + an L-amino acid + glutathione <=> 5-L-glutamyl amino acid + L-cysteinylglycine in the intracellular. glutathione:L-amino-acid 5-glutamyltransferase (EC 2.3.2.2), encoded by SMAC_02443 or SMAC_04456. KEGG R01262.
- 2 H2O + ATP + 5-oxo-L-prolinate <=> H(+) + ADP + L-glutamate + phosphate in the intracellular. 5-oxo-L-proline amidohydrolase (ATP-hydrolysing) (EC 3.5.2.9), encoded by SMAC_03136. KEGG R00251.
- hexyl group + R-S-Glutathione <=> glutathione + RX in the intracellular. RX:glutathione R-transferase (EC 2.5.1.18), encoded by SMAC_01241 or SMAC_02072 or SMAC_04010 or SMAC_04477 or SMAC_09020. KEGG R03522.
- H(+) + trypanothione disulfide(1+) + NADPH <=> trypanothione(1+) + NADP(+) in the intracellular. trypanathione:NADP+ oxidoreductase (EC 1.8.1.12), encoded by SMAC_02161 or SMAC_07771. KEGG R03821.
- H2O + 2'-deoxyribonucleoside diphosphate + trypanothione disulfide(1+) <=> trypanothione(1+) + ribonucleoside diphosphate in the intracellular. 2'-deoxyribonucleoside-diphosphate:trypanothione-disulfide 2'-oxidoreductase (EC 1.17.4.1), encoded by SMAC_02161 or SMAC_07771. KEGG R08364.
- H2O + trypanothione disulfide(1+) + a primary alcohol <=> trypanothione(1+) + alkyl hydroperoxide in the intracellular. trypanothione:hydroperoxide oxidoreductase (EC 1.11.1.15), encoded by SMAC_02161 or SMAC_07771. KEGG R08362.
- H2O + 2'-deoxyribonucleoside diphosphate + Tryparedoxin disulfide <=> ribonucleoside diphosphate + Tryparedoxin in the intracellular. 2'-deoxyribonucleoside-diphosphate:tryparedoxin-disulfide 2'-oxidoreductase (EC 1.17.4.1), encoded by SMAC_02161 or SMAC_07771. KEGG R08363.
- H(+) + L-ornithinium(1+) <=> putrescine + CO(2) in the intracellular. L-ornithine carboxy-lyase (putrescine-forming) (EC 4.1.1.17), encoded by SMAC_03967. KEGG R00670.
- H(+) + spermidine(3+) + 5'-S-methyl-5'-thioadenosine <=> putrescine + S-adenosylmethioninaminium in the intracellular. S-adenosylmethioninamine:putrescine 3-aminopropyltransferase (EC 2.5.1.16), encoded by SMAC_06606. KEGG R01920.
- H(+) + 5'-S-methyl-5'-thioadenosine + spermine(4+) <=> spermidine(3+) + S-adenosylmethioninaminium in the intracellular. S-adenosylmethioninamine:spermidine 3-aminopropyltransferase (EC 2.5.1.16, 2.5.1.22), encoded by SMAC_06606. KEGG R02869.
- H(+) + 5'-S-methyl-5'-thioadenosine + aminopropylcadaverine <=> S-adenosylmethioninaminium + cadaverine in the intracellular. S-adenosylmethioninamine:cadaverine 3-aminopropyltransferase (EC 2.5.1.16), encoded by SMAC_06606. KEGG R08359.

Genes: SMAC_01516, SMAC_02832, SMAC_04606, SMAC_06606, SMAC_03967, SMAC_02443, SMAC_04456, SMAC_06594, SMAC_06282, SMAC_00855, SMAC_01458, SMAC_05364, SMAC_03225, SMAC_06511, SMAC_03136, SMAC_01241, SMAC_02072, SMAC_04010, SMAC_04477, SMAC_09020, SMAC_04094, SMAC_02161, SMAC_07771, SMAC_06937